A KEGG organism pathway
Organism: Methanothrix thermoacetophila (Prokaryotes > Archaea > Methanobacteriota > Methanothrix)
Projected from a reference pathway through KEGG orthologs, so not all of it need apply to this organism.

Genes
  Mthe_0405: phosphate ABC transporter substrate-binding protein, PhoT family [K02040]
  Mthe_1480: phosphate ABC transporter substrate-binding protein, PhoT family [K02040]
  Mthe_0767: triphosphoribosyl-dephospho-CoA protein [K05966; EC 2.4.2.52]
  Mthe_0409: Malate dehydrogenase (oxaloacetate-decarboxylating) [K00027; EC 1.1.1.38]
  Mthe_0515: major facilitator superfamily MFS_1 [K08177]
  Mthe_0085: nitrogen regulatory protein P-II [K04751]
  Mthe_0249: L-glutamine synthetase [K01915; EC 6.3.1.2]
  Mthe_0634: L-glutamine synthetase [K01915; EC 6.3.1.2]
  Mthe_1391: Thiolase [K00626; EC 2.3.1.9]
  Mthe_0064: response regulator receiver protein [K03413]

Name of this pathway: Two-component system - Methanothrix thermoacetophila
KEGG pathway mtp02020
Class: Environmental Information Processing > Signal transduction
